Cell junction organization

Organism: Caenorhabditis elegans
Source: Reactome R-CEL-446728; GO: cell junction assembly (GO:0034329)

Inferred computationally, by protein orthology, from the curated human pathway; names of forms and residue numbers follow that pathway's proteins.

Part of: Cell-Cell communication
Sub-pathways:
- Cell-cell junction organization
- Cell-extracellular matrix interactions

Participating genes (sub-pathways included) (41): afd-1, atn-1, bar-1, cdc-42, ced-10, ced-12, ced-5, ctbp-1, deb-1, fln-1, frm-3, hda-1, hda-2, hda-3, him-4, hlh-8, hmp-1, hmp-2, jac-1, pat-3, pat-4, pat-6, pin-2, pix-1, pxl-1, rsu-1, saeg-2, set-1, spr-5, sptf-2, sptf-3, src-1, swsn-4, unc-112, unc-34, unc-37, unc-97, vav-1, wrm-1, zag-1, zyx-1